Gut microbiome atlas model msp_1667: Glutathione metabolism
Organism: unclassified Christensenellaceae-Catabacteriaceae (metagenomic species pangenome msp_1667)
3 reactions.
The model file names no subsystems; reactions are grouped by the subsystem or pathway that their identifiers have in BiGG, VMH, KEGG or MetaCyc, so a group may be only a fragment of its pathway.

1. glutathione hydralase (periplasmic) (rxn00350), EC 2.3.2.2, 3.4.11.4
   H2O + GSH <=> L-Glutamate + Cys-Gly  (cytosol)

2. membrane alanyl aminopeptidase (rxn00650), EC 3.4.11.2, 3.4.11.1, 3.4.11.23, 3.4.13.3
   H2O + Cys-Gly <=> Glycine + L-Cysteine  (cytosol)

3. (5-Glutamyl)-peptide:amino-acid 5-glutamyltransferase (rxn05952), EC 2.3.2.2
   GSH + L-Amino acid <=> Cys-Gly + (5-L-Glutamyl)-L-amino acid  (cytosol)